S-adenosyl-L-methionine biosynthesis in Occultella aeris

Class: Amino-acid biosynthesis. Proteins placed by automatic annotation (unreviewed entries).

Sub-pathway: S-adenosyl-L-methionine from L-methionine
Step 1 of 1: methionine adenosyltransferase (EC 2.5.1.6). Genes: metK (HALOF300_05287, A0A7M4DSY5)
  L-methionine + ATP + H2O = S-adenosyl-L-methionine + phosphate + diphosphate [RHEA:21080]
